Lipoprotein biosynthesis (diacylglyceryl transfer) in Litoreibacter albidus

Class: Protein modification. Proteins placed by automatic annotation (unreviewed entries).

Member: phosphatidylglycerol--prolipoprotein diacylglyceryl transferase (EC 2.5.1.145). Genes: lgt (SAMN04488001_2473, A0A1H2Z8C1)
  L-cysteinyl-[prolipoprotein] + a 1,2-diacyl-sn-glycero-3-phospho-(1'-sn-glycerol) = an S-1,2-diacyl-sn-glyceryl-L-cysteinyl-[prolipoprotein] + sn-glycerol 1-phosphate + H(+) [RHEA:56712]
